# Protein homeostasis > autophagy > nucleation complexes > regulatory kinase component VPS15

Organism: Ceratophyllum demersum
Source: MapMan bin assignment (PLAZA 5.0)

Genes assigned to this bin (3):
- CDE06G0341
- CDE04G1922
- CDE04G0916

Identifier: 19.3.2.4
Parent bin: Protein homeostasis > autophagy > nucleation complexes
